Phenylacetate degradation in Micrococcus flavus

Class: Aromatic compound metabolism. Proteins placed by automatic annotation (unreviewed entries).

Member: phenylacetate--CoA ligase (EC 6.2.1.30). Genes: BJ976_000184 (A0A4Y8X227)
  2-phenylacetate + ATP + CoA = phenylacetyl-CoA + AMP + diphosphate [RHEA:20956]
